Organism: Bacteroides intestinalis. Proteins placed by automatic annotation (unreviewed entries).

Sub-pathway: alpha-ribazole from 5,6-dimethylbenzimidazole
Step 1 of 2: nicotinate-nucleotide--dimethylbenzimidazole phosphoribosyltransferase (EC 2.4.2.21). Genes: cobT (EAJ06_16750, A0A3E4KTL9)
  5,6-dimethylbenzimidazole + nicotinate beta-D-ribonucleotide = alpha-ribazole 5'-phosphate + nicotinate + H(+) [RHEA:11196]

Pathway: alpha-ribazole biosynthesis (nucleoside biosynthesis) in Bacteroides intestinalis.
